Organism: Amaranthus hypochondriacus
Source: PlantRegMap
Method: promoter scan with the factor's binding motif, no further support

Genes with the motif in their promoter (294):
AHYPO_013351, AHYPO_006585, AHYPO_015752, AHYPO_003336, AHYPO_013223, AHYPO_007168, AHYPO_010716, AHYPO_005815, AHYPO_018364, AHYPO_020930, AHYPO_000833, AHYPO_006695, AHYPO_004000, AHYPO_018310, AHYPO_023010, AHYPO_003983, AHYPO_017388, AHYPO_022276, AHYPO_004895, AHYPO_011208, AHYPO_004018, AHYPO_012626, AHYPO_018650, AHYPO_015814, AHYPO_007653,
AHYPO_005164, AHYPO_001504, AHYPO_006588, AHYPO_014792, AHYPO_015725, AHYPO_021062, AHYPO_016984, AHYPO_005246, AHYPO_006510, AHYPO_003390, AHYPO_022537, AHYPO_021829, AHYPO_012210, AHYPO_011923, AHYPO_022843, AHYPO_010891, AHYPO_021036, AHYPO_021184, AHYPO_001609, AHYPO_013075, AHYPO_019860, AHYPO_014822, AHYPO_018213, AHYPO_003937, AHYPO_003713,
AHYPO_006320, AHYPO_014215, AHYPO_012301, AHYPO_003572, AHYPO_005867, AHYPO_018523, AHYPO_014866, AHYPO_016828, AHYPO_002481, AHYPO_007611, AHYPO_015281, AHYPO_017348, AHYPO_010207, AHYPO_020292, AHYPO_016770, AHYPO_005292, AHYPO_003182, AHYPO_021844, AHYPO_005238, AHYPO_016524, AHYPO_008941, AHYPO_007069, AHYPO_007734, AHYPO_016909, AHYPO_015335,
AHYPO_006482, AHYPO_017596, AHYPO_001571, AHYPO_015062, AHYPO_006843, AHYPO_019778, AHYPO_022872, AHYPO_001854, AHYPO_013834, AHYPO_013816, AHYPO_005985, AHYPO_004009, AHYPO_006185, AHYPO_022561, AHYPO_018179, AHYPO_018120, AHYPO_015764, AHYPO_022669, AHYPO_014760, AHYPO_018730, AHYPO_004221, AHYPO_021177, AHYPO_017422, AHYPO_010440, AHYPO_018398,
AHYPO_004931, AHYPO_019968, AHYPO_012087, AHYPO_019437, AHYPO_018316, AHYPO_007745, AHYPO_022174, AHYPO_009532, AHYPO_020303, AHYPO_004612, AHYPO_018176, AHYPO_009318, AHYPO_021728, AHYPO_001075, AHYPO_012497, AHYPO_003259, AHYPO_010136, AHYPO_015784, AHYPO_008113, AHYPO_022328, AHYPO_003111, AHYPO_009987, AHYPO_012409, AHYPO_018053, AHYPO_013814,
AHYPO_005343, AHYPO_022548, AHYPO_022303, AHYPO_007108, AHYPO_006384, AHYPO_020972, AHYPO_013218, AHYPO_010109, AHYPO_014650, AHYPO_008535, AHYPO_020668, AHYPO_010400, AHYPO_022226, AHYPO_019909, AHYPO_018365, AHYPO_022175, AHYPO_003649, AHYPO_000438, AHYPO_005573, AHYPO_021060, AHYPO_002293, AHYPO_022765, AHYPO_020902, AHYPO_019551, AHYPO_011258,
AHYPO_017000, AHYPO_020786, AHYPO_016416, AHYPO_014920, AHYPO_020153, AHYPO_016697, AHYPO_002752, AHYPO_019176, AHYPO_020142, AHYPO_019369, AHYPO_019088, AHYPO_007958, AHYPO_012333, AHYPO_019567, AHYPO_000325, AHYPO_010278, AHYPO_003033, AHYPO_001124, AHYPO_007921, AHYPO_015646, AHYPO_004887, AHYPO_009760, AHYPO_017567, AHYPO_014712, AHYPO_010029,
AHYPO_014773, AHYPO_004126, AHYPO_006458, AHYPO_001877, AHYPO_012745, AHYPO_020364, AHYPO_007315, AHYPO_008116, AHYPO_000240, AHYPO_016184, AHYPO_014765, AHYPO_016139, AHYPO_001582, AHYPO_003354, AHYPO_015773, AHYPO_004525, AHYPO_021094, AHYPO_006469, AHYPO_018139, AHYPO_009162, AHYPO_011871, AHYPO_009143, AHYPO_001853, AHYPO_005871, AHYPO_001014,
AHYPO_022469, AHYPO_008839, AHYPO_005735, AHYPO_019783, AHYPO_017732, AHYPO_011388, AHYPO_016318, AHYPO_006193, AHYPO_022529, AHYPO_008913, AHYPO_017276, AHYPO_014446, AHYPO_010970, AHYPO_000812, AHYPO_012429, AHYPO_007909, AHYPO_021869, AHYPO_020188, AHYPO_007665, AHYPO_017341, AHYPO_022169, AHYPO_022646, AHYPO_013897, AHYPO_022388, AHYPO_008065,
AHYPO_003709, AHYPO_013322, AHYPO_003873, AHYPO_004485, AHYPO_000835, AHYPO_007755, AHYPO_007840, AHYPO_010238, AHYPO_003384, AHYPO_003278, AHYPO_015599, AHYPO_009626, AHYPO_019966, AHYPO_022782, AHYPO_017636, AHYPO_004282, AHYPO_008848, AHYPO_012989, AHYPO_011264, AHYPO_019871, AHYPO_018809, AHYPO_019818, AHYPO_011842, AHYPO_003750, AHYPO_020684,
AHYPO_021791, AHYPO_009540, AHYPO_015854, AHYPO_001493, AHYPO_012065, AHYPO_014410, AHYPO_000825, AHYPO_009119, AHYPO_005664, AHYPO_014494, AHYPO_006331, AHYPO_022506, AHYPO_000705, AHYPO_008705, AHYPO_006496, AHYPO_014652, AHYPO_004343, AHYPO_011628, AHYPO_013785, AHYPO_011225, AHYPO_016305, AHYPO_005832, AHYPO_007137, AHYPO_010237, AHYPO_011990,
AHYPO_001745, AHYPO_019172, AHYPO_007156, AHYPO_015745, AHYPO_003084, AHYPO_015810, AHYPO_020006, AHYPO_007637, AHYPO_001970, AHYPO_020074, AHYPO_018339, AHYPO_009601, AHYPO_010027, AHYPO_013634, AHYPO_010060, AHYPO_021718, AHYPO_018110, AHYPO_018362, AHYPO_014635

Regulon: AHYPO_007744 targets
